A KEGG organism pathway
Organism: Salimicrobium jeotgali (Prokaryotes > Bacteria > Bacilli > Salimicrobium)
The steps and any description are KEGG's general ones. This genome's genes are matched to them by orthology.

[Genes]
  AAV35_012980: preprotein translocase subunit SecY [K03076]
  AAV35_013155: preprotein translocase subunit SecE [K03073]
  AAV35_003560: preprotein translocase subunit SecG [K03075]
  AAV35_005135: protein translocase subunit SecDF [K12257]
  AAV35_005130: preprotein translocase subunit YajC [K03210]
  AAV35_000045: OxaA precursor [K03217]
  AAV35_003285: preprotein translocase subunit SecA [K03070; EC 7.4.2.8]
  AAV35_007200: signal recognition particle protein [K03106; EC 3.6.5.4]
  ffs (AAV35_14240): signal recognition particle sRNA large type [K01983]
  AAV35_007210: signal recognition particle-docking protein FtsY [K03110]
  AAV35_010460: arsenic-transporting ATPase [K01551; EC 7.3.2.7, 7.3.-.-]
  AAV35_006330: Sec-independent protein translocase TatA [K03116]
  AAV35_006335: twin arginine-targeting protein translocase TatC [K03118]
  AAV35_007165: signal peptidase I [K03100; EC 3.4.21.89]
  AAV35_007800: signal peptidase I [K03100; EC 3.4.21.89]
  AAV35_009360: signal peptidase I [K03100; EC 3.4.21.89]
  AAV35_007420: signal peptidase II [K03101; EC 3.4.23.36]

This pathway is Protein export - Salimicrobium jeotgali.
KEGG pathway sje03060
Class: Genetic Information Processing > Folding, sorting and degradation
